Tetrahydrofolate interconversion in Eufriesea mexicana

Class: One-carbon metabolism. Proteins placed by automatic annotation (unreviewed entries).

Member: methenyltetrahydrofolate cyclohydrolase (EC 3.5.4.9); methylenetetrahydrofolate dehydrogenase (NADP(+)) (EC 1.5.1.5); formate--tetrahydrofolate ligase (EC 6.3.4.3). Genes: WN48_07083 (A0A310SX41)
  (6R)-5,10-methenyltetrahydrofolate + H2O = (6R)-10-formyltetrahydrofolate + H(+) [RHEA:23700]
  (6R)-5,10-methylene-5,6,7,8-tetrahydrofolate + NADP(+) = (6R)-5,10-methenyltetrahydrofolate + NADPH [RHEA:22812]
  (6S)-5,6,7,8-tetrahydrofolate + formate + ATP = (6R)-10-formyltetrahydrofolate + ADP + phosphate [RHEA:20221]
Other members. Genes: WN48_06756 (A0A310SBM4), WN48_09181 (A0A310SHL5), WN48_09567 (A0A310SN74)
